A KEGG organism pathway
Organism: Oenococcus sicerae (Prokaryotes > Bacteria > Bacilli > Oenococcus)
The steps and any description are KEGG's general ones. This genome's genes are matched to them by orthology.
Only part of this genome's gene assignments is listed here.

Reactions
* Ammonia => L-Glutamine. ATP + L-Glutamate + Ammonia <=> ADP + Orthophosphate + L-Glutamine (R00253, EC 6.3.1.2). Catalysed by glutamine synthetase: DLJ48_07595.
* CO2 => HCO3-. HCO3- + H+ <=> CO2 + H2O (R10092, EC 4.2.1.1). Catalysed by carbonic anhydrase: DLJ48_04275.

Name of this pathway: Nitrogen metabolism - Oenococcus sicerae
KEGG pathway osi00910
Class: Metabolism > Energy metabolism
